Ovarian infertility
Organism: Canis familiaris. WikiPathways WP34.
This pathway was inferred from Homo sapiens pathway WP34.gpml (WP34_r137488) with a 95.0% conversion rate.
Classified as: oocyte; infertility; granulosa cell; urogenital disease pathway

Ovarian bottleneck genes associated with infertility.
A valuable approach to the study of infertility is the comparison of mutations of individual human and mouse genes associated with infertility phenotypes. The individual gene pages in the OKdb (Ovarian Kaleidoscope Database: http://ovary.stanford.edu) contain information on associated fertility phenotypes sorted by ovarian and nonovarian defects and by subfertility or infertility. If one searches for null mutations (under mutation type) causing infertility (infertile - ovarian defect, under female fertility status) in mice (under species), 44 gene entries are found. The expression of these infertility genes in the oocyte and granulosa cells together with their cellular localization is presented in Ovarian Infertility gene map. The theca cell genes are not presented because most publications emphasize granulosa cell studies.

Proteins on this pathway have targeted assays available via the CPTAC Assay Portal

Steps of the pathway (the order is not curated; it follows the arrows of the diagram):
1. AKT1 stimulates TSC2
2. TSC2 binds TSC2:TSC1 complex
3. TSC2:TSC1 complex stimulates MTOR
4. MTOR stimulates S6K
5. SMAD3 -> (EGR1, ESR2, TBP, CEBPB, NRIP1, VDR, SF-1 (NR5A1), PGR, NCOR1)
6. GDF9 -> GDF9
7. INHA -> INHA
8. FMR1 => FMR1 (catalysed by MTOR)
9. FMR1 => FMR1 (catalysed by TSC2)

Also drawn, without a connecting line: (ZP3, ZP2); (LHCGR, FSHR, PRLR); (MLH1, MSH5, FIGLA, ATM, DMC1); (CDK4, CDKN1B, CCND2); SYNE2; BMPR1B; CYP19A1; RAD51; DAZL; GJA4; PTGER2; SMPD1; CREB1

Gene products (39): MLH1, ZP3, CDK4, LHCGR, EGR1, MSH5, CYP19A1, FSHR, GDF9, ESR2, TBP, FIGLA, DAZL, CEBPB, RAD51, SMPD1, BMPR1B, ATM, PRLR, CREB1, SMAD3, TSC2, GJA4, NRIP1, VDR, CDKN1B, SYNE2, MTOR, DMC1, INHA, CCND2, FMR1, ZP2, NR5A1, PGR, PTGER2, NCOR1, AKT1, TSC1

Diagram labels: Granulosa cell; Cytoplasm; Oocyte; Nucleus; Ooplasm
Literature for components:
- RAD51: PMID 34786213
- CREB1: PMID 32403258
- TSC2: PMID 34501340
- S6K: PMID 34501340
- MTOR: PMID 34501340
- FMR1: PMID 34501340
- AKT1: PMID 30992313
- TSC1: PMID 34501340
References:
- Rehnitz J et al. (2021) FMR1 and AKT/mTOR Signaling in Human Granulosa Cells: Functional Interaction and Impact on Ovarian Response DOI: 10.3390/jcm10173892. PMID 34501340
- Elzaiat M et al. (2019) High-throughput Exploration of the Network Dependent on AKT1 in Mouse Ovarian Granulosa Cells doi: 10.1074/mcp.RA119. PMID 30992313
- Lin PH et al. (2020) Combining Bioinformatics and Experiments to Identify CREB1 as a Key Regulator in Senescent Granulosa Cells DOI: 10.3390/diagnostics10050295. PMID 32403258
- Li D et al. (2021) lncRNA DDGC participates in premature ovarian insufficiency through regulating RAD51 and WT1 DOI: 10.1016/j.omtn.2021.10.015. PMID 34786213